Riboflavin biosynthesis in Segatella copri

Class: Cofactor biosynthesis. Proteins placed by automatic annotation (unreviewed entries).

Sub-pathway: 2-hydroxy-3-oxobutyl phosphate from D-ribulose 5-phosphate
Step 1 of 1: 3,4-dihydroxy-2-butanone-4-phosphate synthase (EC 4.1.99.12); GTP cyclohydrolase II (EC 3.5.4.25). Genes: ribBA (F7D20_01900, A0A6A7W8T0)
  D-ribulose 5-phosphate = (2S)-2-hydroxy-3-oxobutyl phosphate + formate + H(+) [RHEA:18457]
  GTP + 4 H2O = 2,5-diamino-6-hydroxy-4-(5-phosphoribosylamino)-pyrimidine + formate + 2 phosphate + 3 H(+) [RHEA:23704]

Sub-pathway: 5-amino-6-(D-ribitylamino)uracil from GTP
Step 2 of 4: diaminohydroxyphosphoribosylaminopyrimidine deaminase (EC 3.5.4.26); 5-amino-6-(5-phosphoribosylamino)uracil reductase (EC 1.1.1.193). Genes: ribD (F7D20_03800, A0A6A7W9N5)
  2,5-diamino-6-hydroxy-4-(5-phosphoribosylamino)-pyrimidine + H2O + H(+) = 5-amino-6-(5-phospho-D-ribosylamino)uracil + NH4(+) [RHEA:21868]
  5-amino-6-(5-phospho-D-ribitylamino)uracil + NADP(+) = 5-amino-6-(5-phospho-D-ribosylamino)uracil + NADPH + H(+) [RHEA:17845]

Sub-pathway: riboflavin from 2-hydroxy-3-oxobutyl phosphate and 5-amino-6-(D-ribitylamino)uracil
Step 1 of 2: 6,7-dimethyl-8-ribityllumazine synthase (EC 2.5.1.78). Genes: ribH (F7D20_04990, A0A6A7WA82)
  (2S)-2-hydroxy-3-oxobutyl phosphate + 5-amino-6-(D-ribitylamino)uracil = 6,7-dimethyl-8-(1-D-ribityl)lumazine + phosphate + 2 H2O + H(+) [RHEA:26152]
